D-Amino acid metabolism - Oceanobacillus sp. 143
KEGG pathway ocb00470
Organism: Oceanobacillus sp. 143 (Prokaryotes > Bacteria > Bacillati > Bacillota)
The steps and any description are KEGG's general ones. This genome's genes are matched to them by orthology.
Class: Metabolism > Metabolism of other amino acids

Reactions
- L-Aspartate <=> D-Aspartate (R00491, EC 5.1.1.13). Catalysed by aspartate racemase: CV093_13450.
- N-Acetyl-D-glutamate <=> N-Acetyl-L-glutamate (R13097, EC 5.1.1.25). Catalysed by L-Ala-D/L-Glu epimerase / N-acetyl-D-glutamate racemase: CV093_18420.
- L-Glutamate <=> D-Glutamate (R00260, EC 5.1.1.3). Catalysed by glutamate racemase: racE (CV093_12835).
